Gluconeogenesis in Actinokineospora cianjurensis

Class: Carbohydrate biosynthesis. Proteins placed by automatic annotation (unreviewed entries).

Member: phosphoenolpyruvate carboxykinase (GTP) (EC 4.1.1.32). Genes: pckG (CLV68_0782, A0A421B732)
  oxaloacetate + GTP = phosphoenolpyruvate + GDP + CO2 [RHEA:10388]
Member: fructose-bisphosphatase (EC 3.1.3.11). Genes: CLV68_5571 (A0A421AXM3)
  beta-D-fructose 1,6-bisphosphate + H2O = beta-D-fructose 6-phosphate + phosphate [RHEA:11064]
Member: triose-phosphate isomerase (EC 5.3.1.1). Genes: tpiA (CLV68_3774, A0A421B4I2)
  D-glyceraldehyde 3-phosphate = dihydroxyacetone phosphate [RHEA:18585]
